Organism: Eragrostis tef
Source: PlantRegMap (part 2 of 3)
Method: promoter scan with the factor's binding motif, no further support

Genes with the motif in their promoter, continued:
maker-scaffold2444-augustus-gene-1.35, maker-scaffold2449-augustus-gene-0.37, maker-scaffold2449-augustus-gene-1.42, maker-scaffold2452-augustus-gene-1.41, maker-scaffold2459-augustus-gene-0.36, maker-scaffold2460-augustus-gene-1.9, maker-scaffold2462-augustus-gene-1.46, maker-scaffold2470-snap-gene-0.18, maker-scaffold2486-augustus-gene-0.24, maker-scaffold2486-augustus-gene-1.7, maker-scaffold2494-augustus-gene-0.29, maker-scaffold2494-snap-gene-0.31, maker-scaffold2497-snap-gene-0.61, maker-scaffold2512-snap-gene-0.19, maker-scaffold2522-augustus-gene-0.26, maker-scaffold2522-snap-gene-1.19, maker-scaffold2528-augustus-gene-1.33, maker-scaffold2528-snap-gene-1.43, maker-scaffold253-snap-gene-1.36, maker-scaffold2530-augustus-gene-0.37, maker-scaffold2530-snap-gene-1.12, maker-scaffold2532-snap-gene-0.35, maker-scaffold2532-snap-gene-1.24, maker-scaffold2533-augustus-gene-1.32, maker-scaffold2533-augustus-gene-1.33,
maker-scaffold2533-snap-gene-2.19, maker-scaffold2535-snap-gene-0.7, maker-scaffold2546-augustus-gene-0.22, maker-scaffold2547-augustus-gene-0.29, maker-scaffold2557-augustus-gene-0.24, maker-scaffold2559-augustus-gene-1.36, maker-scaffold256-snap-gene-1.34, maker-scaffold2566-augustus-gene-0.34, maker-scaffold2566-augustus-gene-1.50, maker-scaffold2571-augustus-gene-0.29, maker-scaffold2575-augustus-gene-0.23, maker-scaffold2578-augustus-gene-1.29, maker-scaffold2578-snap-gene-1.34, maker-scaffold2585-augustus-gene-0.36, maker-scaffold2585-snap-gene-0.45, maker-scaffold2592-augustus-gene-1.5, maker-scaffold2595-snap-gene-0.27, maker-scaffold2600-augustus-gene-1.47, maker-scaffold2600-augustus-gene-1.49, maker-scaffold2600-snap-gene-2.42, maker-scaffold2607-augustus-gene-0.16, maker-scaffold2615-augustus-gene-2.45, maker-scaffold2616-augustus-gene-2.29, maker-scaffold2617-snap-gene-0.63, maker-scaffold2628-augustus-gene-0.39,
maker-scaffold2628-snap-gene-1.53, maker-scaffold2628-snap-gene-1.60, maker-scaffold2636-snap-gene-1.30, maker-scaffold2641-augustus-gene-0.27, maker-scaffold2641-snap-gene-0.30, maker-scaffold2655-augustus-gene-1.38, maker-scaffold2659-snap-gene-0.33, maker-scaffold2660-snap-gene-1.34, maker-scaffold2660-snap-gene-1.35, maker-scaffold2674-augustus-gene-0.9, maker-scaffold2675-snap-gene-0.41, maker-scaffold2680-augustus-gene-0.38, maker-scaffold2687-augustus-gene-0.3, maker-scaffold2689-augustus-gene-0.21, maker-scaffold2694-augustus-gene-0.26, maker-scaffold2694-snap-gene-2.31, maker-scaffold2703-augustus-gene-0.32, maker-scaffold2703-snap-gene-1.50, maker-scaffold2705-augustus-gene-0.27, maker-scaffold2706-snap-gene-0.40, maker-scaffold271-augustus-gene-2.49, maker-scaffold271-snap-gene-2.62, maker-scaffold2714-snap-gene-0.41, maker-scaffold2714-snap-gene-1.43, maker-scaffold2715-snap-gene-0.15,
maker-scaffold2717-snap-gene-0.45, maker-scaffold2724-augustus-gene-0.44, maker-scaffold2726-augustus-gene-0.34, maker-scaffold2737-augustus-gene-1.30, maker-scaffold2743-augustus-gene-2.15, maker-scaffold2749-snap-gene-0.45, maker-scaffold2754-snap-gene-1.19, maker-scaffold2755-augustus-gene-0.20, maker-scaffold2759-snap-gene-0.19, maker-scaffold2760-snap-gene-1.47, maker-scaffold2776-augustus-gene-0.30, maker-scaffold2776-snap-gene-0.33, maker-scaffold2776-snap-gene-0.34, maker-scaffold2777-snap-gene-1.51, maker-scaffold2777-snap-gene-1.59, maker-scaffold2779-snap-gene-1.59, maker-scaffold2781-augustus-gene-0.15, maker-scaffold2784-snap-gene-0.24, maker-scaffold279-snap-gene-0.16, maker-scaffold2790-augustus-gene-1.36, maker-scaffold2790-snap-gene-1.38, maker-scaffold2804-augustus-gene-0.22, maker-scaffold2810-snap-gene-0.29, maker-scaffold2812-snap-gene-1.12, maker-scaffold2816-snap-gene-0.40,
maker-scaffold282-snap-gene-1.42, maker-scaffold2822-snap-gene-0.42, maker-scaffold2832-snap-gene-0.43, maker-scaffold2840-augustus-gene-0.27, maker-scaffold2847-augustus-gene-1.34, maker-scaffold2847-snap-gene-2.45, maker-scaffold2848-snap-gene-0.36, maker-scaffold2850-augustus-gene-1.13, maker-scaffold2856-augustus-gene-1.11, maker-scaffold2860-augustus-gene-0.20, maker-scaffold2868-augustus-gene-1.45, maker-scaffold2868-augustus-gene-2.21, maker-scaffold2868-snap-gene-1.52, maker-scaffold2871-augustus-gene-1.37, maker-scaffold2871-augustus-gene-3.25, maker-scaffold2876-snap-gene-0.18, maker-scaffold2876-snap-gene-1.35, maker-scaffold288-augustus-gene-1.27, maker-scaffold2880-snap-gene-1.33, maker-scaffold2890-augustus-gene-0.31, maker-scaffold2891-augustus-gene-0.23, maker-scaffold2894-snap-gene-1.36, maker-scaffold2895-augustus-gene-0.24, maker-scaffold29-snap-gene-0.35, maker-scaffold29-snap-gene-0.37,
maker-scaffold2900-snap-gene-0.47, maker-scaffold2905-augustus-gene-0.31, maker-scaffold2905-augustus-gene-1.32, maker-scaffold2905-augustus-gene-1.33, maker-scaffold2905-augustus-gene-1.36, maker-scaffold2906-augustus-gene-0.35, maker-scaffold2906-augustus-gene-0.36, maker-scaffold2906-snap-gene-0.44, maker-scaffold2906-snap-gene-1.38, maker-scaffold2910-snap-gene-2.42, maker-scaffold2913-snap-gene-4.39, maker-scaffold2914-augustus-gene-1.47, maker-scaffold2914-snap-gene-2.35, maker-scaffold2917-augustus-gene-0.33, maker-scaffold292-snap-gene-0.47, maker-scaffold2922-augustus-gene-0.37, maker-scaffold2922-augustus-gene-0.42, maker-scaffold2923-augustus-gene-2.24, maker-scaffold2928-augustus-gene-0.20, maker-scaffold2928-snap-gene-0.29, maker-scaffold2929-snap-gene-0.42, maker-scaffold2936-augustus-gene-1.37, maker-scaffold2938-augustus-gene-1.58, maker-scaffold2938-augustus-gene-1.59, maker-scaffold2938-snap-gene-2.20,
maker-scaffold2940-snap-gene-1.17, maker-scaffold296-augustus-gene-2.21, maker-scaffold2961-augustus-gene-0.32, maker-scaffold2968-augustus-gene-0.26, maker-scaffold2991-augustus-gene-2.9, maker-scaffold2994-augustus-gene-0.34, maker-scaffold2994-snap-gene-0.44, maker-scaffold3-snap-gene-0.39, maker-scaffold30-augustus-gene-0.23, maker-scaffold300-augustus-gene-0.14, maker-scaffold3001-snap-gene-0.25, maker-scaffold3009-augustus-gene-0.29, maker-scaffold3014-snap-gene-0.34, maker-scaffold302-snap-gene-0.50, maker-scaffold302-snap-gene-0.52, maker-scaffold304-augustus-gene-1.34, maker-scaffold304-augustus-gene-1.35, maker-scaffold304-augustus-gene-2.45, maker-scaffold3061-augustus-gene-0.32, maker-scaffold3062-augustus-gene-0.24, maker-scaffold3063-augustus-gene-0.52, maker-scaffold3067-snap-gene-0.32, maker-scaffold3070-augustus-gene-0.22, maker-scaffold3076-snap-gene-0.23, maker-scaffold3077-augustus-gene-0.9,
maker-scaffold3079-augustus-gene-0.8, maker-scaffold3096-augustus-gene-1.44, maker-scaffold3099-augustus-gene-0.31, maker-scaffold3113-augustus-gene-0.22, maker-scaffold3116-augustus-gene-0.30, maker-scaffold3116-snap-gene-1.58, maker-scaffold3117-augustus-gene-0.33, maker-scaffold3120-augustus-gene-0.25, maker-scaffold3123-augustus-gene-1.28, maker-scaffold3126-augustus-gene-0.29, maker-scaffold3126-augustus-gene-0.33, maker-scaffold3139-snap-gene-0.14, maker-scaffold3141-augustus-gene-0.27, maker-scaffold3141-augustus-gene-1.17, maker-scaffold3142-augustus-gene-0.18, maker-scaffold315-augustus-gene-0.33, maker-scaffold3167-augustus-gene-1.51, maker-scaffold3173-snap-gene-0.40, maker-scaffold3174-snap-gene-1.22, maker-scaffold3179-augustus-gene-0.28, maker-scaffold3180-snap-gene-1.39, maker-scaffold3198-augustus-gene-0.16, maker-scaffold3199-augustus-gene-0.13, maker-scaffold3203-snap-gene-1.54, maker-scaffold3207-augustus-gene-0.21,
maker-scaffold3211-augustus-gene-1.49, maker-scaffold3227-augustus-gene-0.29, maker-scaffold3227-augustus-gene-0.31, maker-scaffold3231-snap-gene-0.41, maker-scaffold324-augustus-gene-1.30, maker-scaffold324-snap-gene-2.29, maker-scaffold3248-augustus-gene-0.27, maker-scaffold3258-snap-gene-0.37, maker-scaffold3267-snap-gene-0.33, maker-scaffold3272-snap-gene-2.17, maker-scaffold3279-snap-gene-0.31, maker-scaffold3280-augustus-gene-1.36, maker-scaffold3283-augustus-gene-0.43, maker-scaffold3284-snap-gene-0.27, maker-scaffold3287-snap-gene-0.38, maker-scaffold3289-augustus-gene-0.24, maker-scaffold3291-augustus-gene-0.32, maker-scaffold3293-augustus-gene-0.52, maker-scaffold3293-snap-gene-0.55, maker-scaffold3309-augustus-gene-0.4, maker-scaffold3316-augustus-gene-0.35, maker-scaffold3316-snap-gene-0.40, maker-scaffold3328-snap-gene-0.32, maker-scaffold3330-augustus-gene-1.30, maker-scaffold3333-snap-gene-2.22,
maker-scaffold334-snap-gene-0.32, maker-scaffold334-snap-gene-0.34, maker-scaffold3344-snap-gene-0.49, maker-scaffold3353-augustus-gene-0.24, maker-scaffold3356-snap-gene-0.34, maker-scaffold3359-snap-gene-0.15, maker-scaffold3360-snap-gene-0.27, maker-scaffold3368-snap-gene-1.41, maker-scaffold3376-snap-gene-0.18, maker-scaffold3378-augustus-gene-0.32, maker-scaffold3378-augustus-gene-1.41, maker-scaffold3387-snap-gene-0.50, maker-scaffold3389-snap-gene-0.26, maker-scaffold3392-augustus-gene-0.61, maker-scaffold3395-augustus-gene-1.20, maker-scaffold3415-snap-gene-0.23, maker-scaffold3419-augustus-gene-0.39, maker-scaffold3429-snap-gene-0.36, maker-scaffold3429-snap-gene-0.39, maker-scaffold3435-snap-gene-0.46, maker-scaffold3441-augustus-gene-0.38, maker-scaffold3441-snap-gene-0.42, maker-scaffold3443-snap-gene-1.19, maker-scaffold3446-augustus-gene-0.29, maker-scaffold3450-snap-gene-0.29,
maker-scaffold3450-snap-gene-0.31, maker-scaffold3454-snap-gene-0.10, maker-scaffold3455-augustus-gene-0.31, maker-scaffold3455-augustus-gene-0.33, maker-scaffold3459-snap-gene-0.21, maker-scaffold346-snap-gene-0.30, maker-scaffold3460-augustus-gene-0.35, maker-scaffold3460-snap-gene-1.30, maker-scaffold3480-snap-gene-0.33, maker-scaffold3482-augustus-gene-0.35, maker-scaffold3488-snap-gene-0.35, maker-scaffold349-augustus-gene-0.40, maker-scaffold3496-snap-gene-0.42, maker-scaffold3497-snap-gene-0.40, maker-scaffold35-augustus-gene-0.25, maker-scaffold35-augustus-gene-1.35, maker-scaffold3512-augustus-gene-0.26, maker-scaffold3512-snap-gene-0.34, maker-scaffold3530-snap-gene-0.15, maker-scaffold3541-augustus-gene-0.41, maker-scaffold3541-augustus-gene-1.51, maker-scaffold3542-augustus-gene-0.17, maker-scaffold3544-snap-gene-0.26, maker-scaffold3548-augustus-gene-1.50, maker-scaffold3548-snap-gene-3.63,
maker-scaffold3560-augustus-gene-2.31, maker-scaffold3565-augustus-gene-0.43, maker-scaffold3569-snap-gene-0.40, maker-scaffold357-augustus-gene-1.30, maker-scaffold3578-snap-gene-1.37, maker-scaffold3579-augustus-gene-1.26, maker-scaffold3579-snap-gene-1.31, maker-scaffold3586-augustus-gene-0.16, maker-scaffold3591-augustus-gene-1.39, maker-scaffold36-augustus-gene-0.38, maker-scaffold3605-snap-gene-0.24, maker-scaffold3610-augustus-gene-0.20, maker-scaffold3626-snap-gene-0.45, maker-scaffold3628-augustus-gene-1.29, maker-scaffold3636-snap-gene-0.12, maker-scaffold3639-snap-gene-0.36, maker-scaffold364-augustus-gene-3.31, maker-scaffold364-snap-gene-1.37, maker-scaffold364-snap-gene-2.51, maker-scaffold366-snap-gene-0.39, maker-scaffold3668-augustus-gene-0.23, maker-scaffold3674-snap-gene-0.41, maker-scaffold3682-augustus-gene-2.27, maker-scaffold3682-snap-gene-0.30, maker-scaffold3685-augustus-gene-0.32,
maker-scaffold3685-augustus-gene-1.44, maker-scaffold3685-augustus-gene-1.48, maker-scaffold3692-augustus-gene-0.54, maker-scaffold3695-augustus-gene-0.26, maker-scaffold3698-augustus-gene-0.20, maker-scaffold370-augustus-gene-2.38, maker-scaffold3703-augustus-gene-0.17, maker-scaffold3705-augustus-gene-3.44, maker-scaffold3707-augustus-gene-1.40, maker-scaffold3708-augustus-gene-0.14, maker-scaffold371-snap-gene-0.43, maker-scaffold3714-augustus-gene-1.32, maker-scaffold3716-augustus-gene-2.22, maker-scaffold3724-snap-gene-0.64, maker-scaffold3738-augustus-gene-0.27, maker-scaffold374-snap-gene-0.40, maker-scaffold3746-snap-gene-0.22, maker-scaffold3749-augustus-gene-0.33, maker-scaffold3759-snap-gene-0.37, maker-scaffold3759-snap-gene-0.39, maker-scaffold376-snap-gene-1.34, maker-scaffold3771-augustus-gene-0.44, maker-scaffold3774-augustus-gene-2.38, maker-scaffold3774-augustus-gene-2.39, maker-scaffold3774-snap-gene-1.43,
maker-scaffold3779-augustus-gene-0.16, maker-scaffold378-augustus-gene-0.36, maker-scaffold3795-augustus-gene-0.28, maker-scaffold3795-augustus-gene-1.57, maker-scaffold3805-snap-gene-1.25, maker-scaffold3807-augustus-gene-1.45, maker-scaffold3807-snap-gene-1.48, maker-scaffold3808-snap-gene-0.5, maker-scaffold3829-augustus-gene-0.51, maker-scaffold383-augustus-gene-0.23, maker-scaffold3838-snap-gene-1.36, maker-scaffold3839-augustus-gene-0.21, maker-scaffold3839-snap-gene-1.39, maker-scaffold3842-augustus-gene-1.22, maker-scaffold3842-augustus-gene-1.24, maker-scaffold3847-snap-gene-0.15, maker-scaffold385-augustus-gene-1.11, maker-scaffold385-augustus-gene-1.9, maker-scaffold3851-augustus-gene-3.34, maker-scaffold3851-snap-gene-1.55, maker-scaffold3854-snap-gene-0.40, maker-scaffold3854-snap-gene-0.41, maker-scaffold3858-snap-gene-1.27, maker-scaffold3867-augustus-gene-0.14, maker-scaffold3869-augustus-gene-0.24,
maker-scaffold3870-augustus-gene-0.12, maker-scaffold3897-augustus-gene-0.18, maker-scaffold3901-augustus-gene-0.27, maker-scaffold3901-snap-gene-0.37, maker-scaffold3902-snap-gene-0.23, maker-scaffold3909-snap-gene-0.34, maker-scaffold391-snap-gene-0.23, maker-scaffold3911-augustus-gene-1.24, maker-scaffold3924-snap-gene-0.12, maker-scaffold3941-snap-gene-0.37, maker-scaffold395-augustus-gene-1.21, maker-scaffold3953-augustus-gene-0.32, maker-scaffold3958-snap-gene-4.34, maker-scaffold3965-augustus-gene-1.29, maker-scaffold3965-snap-gene-0.23, maker-scaffold3965-snap-gene-1.35, maker-scaffold3969-snap-gene-0.23, maker-scaffold3973-augustus-gene-0.32, maker-scaffold3973-snap-gene-1.48, maker-scaffold3981-augustus-gene-0.2, maker-scaffold4-augustus-gene-1.43, maker-scaffold401-augustus-gene-0.29, maker-scaffold401-snap-gene-1.40, maker-scaffold4011-augustus-gene-1.39, maker-scaffold4011-snap-gene-0.42,
maker-scaffold4018-augustus-gene-0.12, maker-scaffold404-augustus-gene-1.24, maker-scaffold4044-augustus-gene-0.48, maker-scaffold4056-snap-gene-1.43, maker-scaffold4058-snap-gene-0.32, maker-scaffold4062-snap-gene-0.10, maker-scaffold4070-augustus-gene-0.18, maker-scaffold4070-snap-gene-0.29, maker-scaffold409-augustus-gene-0.32, maker-scaffold409-augustus-gene-3.16, maker-scaffold409-snap-gene-1.51, maker-scaffold409-snap-gene-2.58, maker-scaffold4102-snap-gene-1.26, maker-scaffold4116-snap-gene-0.35, maker-scaffold4116-snap-gene-0.37, maker-scaffold4116-snap-gene-1.48, maker-scaffold4122-snap-gene-1.42, maker-scaffold4145-augustus-gene-1.19, maker-scaffold4163-augustus-gene-0.29, maker-scaffold4175-snap-gene-1.36, maker-scaffold4186-snap-gene-0.42, maker-scaffold4194-augustus-gene-2.31, maker-scaffold4194-augustus-gene-2.33, maker-scaffold4198-snap-gene-0.11, maker-scaffold4202-augustus-gene-0.12,
maker-scaffold4209-snap-gene-0.21, maker-scaffold4216-augustus-gene-1.36, maker-scaffold4216-snap-gene-1.38, maker-scaffold4216-snap-gene-1.40, maker-scaffold4230-augustus-gene-0.26, maker-scaffold4235-augustus-gene-1.9, maker-scaffold4241-augustus-gene-0.25, maker-scaffold425-snap-gene-0.46, maker-scaffold426-snap-gene-1.49, maker-scaffold4264-snap-gene-1.36, maker-scaffold4293-snap-gene-0.36, maker-scaffold4294-augustus-gene-0.7, maker-scaffold4297-augustus-gene-0.30, maker-scaffold4297-snap-gene-0.34, maker-scaffold4300-augustus-gene-0.18, maker-scaffold4304-augustus-gene-0.22, maker-scaffold4305-augustus-gene-0.35, maker-scaffold4313-augustus-gene-0.13, maker-scaffold4313-augustus-gene-0.9, maker-scaffold4314-snap-gene-3.33, maker-scaffold4316-augustus-gene-1.47, maker-scaffold432-snap-gene-0.35, maker-scaffold4321-augustus-gene-0.24, maker-scaffold4326-snap-gene-0.7, maker-scaffold433-snap-gene-1.46,
maker-scaffold4332-snap-gene-0.43, maker-scaffold4337-augustus-gene-0.36, maker-scaffold4337-snap-gene-0.43, maker-scaffold4339-snap-gene-0.42, maker-scaffold4340-augustus-gene-0.19, maker-scaffold435-augustus-gene-0.28, maker-scaffold4350-snap-gene-0.22, maker-scaffold4370-augustus-gene-0.18, maker-scaffold4371-augustus-gene-0.28, maker-scaffold4371-snap-gene-1.13, maker-scaffold4380-snap-gene-1.44, maker-scaffold4382-snap-gene-0.38, maker-scaffold4393-snap-gene-0.27, maker-scaffold441-augustus-gene-1.32, maker-scaffold4414-augustus-gene-0.34, maker-scaffold4414-snap-gene-1.5, maker-scaffold442-augustus-gene-0.45, maker-scaffold442-snap-gene-3.20, maker-scaffold442-snap-gene-3.22, maker-scaffold4420-snap-gene-0.29, maker-scaffold4425-snap-gene-0.14, maker-scaffold4427-augustus-gene-0.27, maker-scaffold4428-augustus-gene-1.26, maker-scaffold4428-snap-gene-1.35, maker-scaffold4431-augustus-gene-1.40,
maker-scaffold4431-augustus-gene-3.42, maker-scaffold4431-snap-gene-3.44, maker-scaffold4431-snap-gene-3.48, maker-scaffold4443-snap-gene-0.42, maker-scaffold4451-augustus-gene-0.18, maker-scaffold4452-augustus-gene-1.39, maker-scaffold4452-snap-gene-1.51, maker-scaffold4453-snap-gene-0.44, maker-scaffold4455-augustus-gene-0.24, maker-scaffold4456-snap-gene-0.29, maker-scaffold446-augustus-gene-0.32, maker-scaffold446-augustus-gene-1.13, maker-scaffold447-snap-gene-0.21, maker-scaffold450-augustus-gene-0.22, maker-scaffold451-snap-gene-0.46, maker-scaffold4515-augustus-gene-1.28, maker-scaffold4520-snap-gene-1.34, maker-scaffold4524-snap-gene-1.31, maker-scaffold4537-snap-gene-0.30, maker-scaffold455-snap-gene-0.33, maker-scaffold4557-augustus-gene-0.23, maker-scaffold4566-snap-gene-0.39, maker-scaffold4569-snap-gene-1.26, maker-scaffold457-augustus-gene-0.24, maker-scaffold458-augustus-gene-2.33,
maker-scaffold458-snap-gene-1.54, maker-scaffold4585-augustus-gene-1.34, maker-scaffold4585-snap-gene-1.46, maker-scaffold4589-augustus-gene-2.17, maker-scaffold4589-augustus-gene-2.19, maker-scaffold4594-snap-gene-0.32, maker-scaffold4594-snap-gene-0.34, maker-scaffold4599-augustus-gene-0.39, maker-scaffold4599-snap-gene-1.43, maker-scaffold4604-augustus-gene-0.37, maker-scaffold4608-augustus-gene-0.36, maker-scaffold461-augustus-gene-0.36, maker-scaffold461-snap-gene-3.30, maker-scaffold462-augustus-gene-1.42, maker-scaffold462-augustus-gene-3.39, maker-scaffold462-snap-gene-1.43, maker-scaffold4621-augustus-gene-1.16, maker-scaffold4627-augustus-gene-2.27, maker-scaffold4627-snap-gene-1.46, maker-scaffold4637-augustus-gene-1.26, maker-scaffold4637-snap-gene-0.41, maker-scaffold4637-snap-gene-0.46, maker-scaffold4646-augustus-gene-0.29, maker-scaffold4651-augustus-gene-0.21, maker-scaffold4655-augustus-gene-1.24,
maker-scaffold4655-snap-gene-0.55, maker-scaffold4659-augustus-gene-1.9, maker-scaffold4659-snap-gene-1.13, maker-scaffold467-augustus-gene-0.36, maker-scaffold467-augustus-gene-0.39, maker-scaffold4671-augustus-gene-1.39, maker-scaffold4676-snap-gene-0.39, maker-scaffold468-augustus-gene-0.33, maker-scaffold4685-augustus-gene-0.40, maker-scaffold4686-augustus-gene-0.27, maker-scaffold4687-augustus-gene-2.45, maker-scaffold4693-snap-gene-0.16, maker-scaffold47-snap-gene-0.22, maker-scaffold4700-augustus-gene-0.13, maker-scaffold4701-snap-gene-0.34, maker-scaffold472-augustus-gene-0.15, maker-scaffold472-snap-gene-0.17, maker-scaffold4723-snap-gene-1.51, maker-scaffold4732-snap-gene-0.7, maker-scaffold4734-snap-gene-0.23, maker-scaffold4737-snap-gene-0.30, maker-scaffold4744-augustus-gene-0.18, maker-scaffold4744-augustus-gene-0.19, maker-scaffold4749-snap-gene-0.46, maker-scaffold4766-snap-gene-0.41,
maker-scaffold4766-snap-gene-0.42, maker-scaffold4779-augustus-gene-1.43, maker-scaffold4779-snap-gene-0.40, maker-scaffold4798-snap-gene-1.41, maker-scaffold48-snap-gene-4.24, maker-scaffold4806-snap-gene-0.33, maker-scaffold4812-augustus-gene-0.34, maker-scaffold4817-augustus-gene-0.6, maker-scaffold482-snap-gene-1.26, maker-scaffold4820-augustus-gene-0.4, maker-scaffold4829-augustus-gene-0.53, maker-scaffold4829-augustus-gene-1.17, maker-scaffold4836-augustus-gene-1.15, maker-scaffold4856-augustus-gene-0.37, maker-scaffold4860-augustus-gene-0.28, maker-scaffold4860-snap-gene-0.35, maker-scaffold4861-augustus-gene-0.13, maker-scaffold4871-snap-gene-0.40, maker-scaffold489-augustus-gene-0.32, maker-scaffold489-snap-gene-2.58, maker-scaffold4893-augustus-gene-0.29, maker-scaffold4893-augustus-gene-1.13, maker-scaffold4897-snap-gene-0.25, maker-scaffold491-snap-gene-0.27, maker-scaffold4924-augustus-gene-0.32,
maker-scaffold4924-snap-gene-1.37, maker-scaffold4926-augustus-gene-0.29, maker-scaffold4939-snap-gene-0.7, maker-scaffold4944-augustus-gene-0.28, maker-scaffold4944-augustus-gene-1.42, maker-scaffold4944-snap-gene-1.45, maker-scaffold4946-augustus-gene-1.21, maker-scaffold4952-augustus-gene-0.35, maker-scaffold4959-augustus-gene-2.35, maker-scaffold496-augustus-gene-0.24, maker-scaffold4972-snap-gene-0.13, maker-scaffold498-snap-gene-0.36, maker-scaffold4983-snap-gene-0.38, maker-scaffold4987-augustus-gene-1.28, maker-scaffold4993-snap-gene-0.20, maker-scaffold500-snap-gene-0.45, maker-scaffold5014-augustus-gene-0.31, maker-scaffold5018-snap-gene-0.40, maker-scaffold5032-augustus-gene-0.20, maker-scaffold504-augustus-gene-3.16, maker-scaffold5041-snap-gene-1.47, maker-scaffold5042-augustus-gene-0.44, maker-scaffold5042-augustus-gene-0.45, maker-scaffold5051-augustus-gene-1.26, maker-scaffold5056-snap-gene-0.21,
maker-scaffold5059-augustus-gene-0.11, maker-scaffold5060-snap-gene-0.35, maker-scaffold5061-snap-gene-0.35, maker-scaffold5067-snap-gene-0.29, maker-scaffold5068-snap-gene-0.27, maker-scaffold5077-augustus-gene-0.4, maker-scaffold5080-snap-gene-0.34, maker-scaffold5087-augustus-gene-1.24, maker-scaffold5088-snap-gene-0.5, maker-scaffold5089-snap-gene-1.40, maker-scaffold510-snap-gene-0.23, maker-scaffold5104-augustus-gene-0.7, maker-scaffold5113-snap-gene-0.20, maker-scaffold5129-snap-gene-0.12, maker-scaffold5133-snap-gene-0.35, maker-scaffold5134-snap-gene-0.28, maker-scaffold5140-augustus-gene-0.25, maker-scaffold5146-snap-gene-0.14, maker-scaffold5168-snap-gene-0.3, maker-scaffold5186-augustus-gene-0.26, maker-scaffold5204-snap-gene-0.30, maker-scaffold5210-snap-gene-0.32, maker-scaffold5237-snap-gene-0.29, maker-scaffold5243-snap-gene-0.23, maker-scaffold5246-augustus-gene-0.29,
maker-scaffold5246-augustus-gene-0.31, maker-scaffold525-augustus-gene-1.32, maker-scaffold5252-augustus-gene-1.32, maker-scaffold5276-snap-gene-0.26, maker-scaffold5279-snap-gene-0.1, maker-scaffold528-snap-gene-1.27, maker-scaffold5280-snap-gene-0.40, maker-scaffold5298-snap-gene-0.32, maker-scaffold5306-snap-gene-2.59, maker-scaffold5313-snap-gene-0.38, maker-scaffold5315-snap-gene-0.31, maker-scaffold5315-snap-gene-1.28, maker-scaffold533-snap-gene-1.28, maker-scaffold5332-snap-gene-0.37, maker-scaffold5335-snap-gene-0.36, maker-scaffold5339-snap-gene-0.41, maker-scaffold5342-snap-gene-0.28, maker-scaffold535-augustus-gene-1.22, maker-scaffold5350-snap-gene-0.59, maker-scaffold5350-snap-gene-1.55, maker-scaffold5357-augustus-gene-0.37, maker-scaffold5357-augustus-gene-0.38, maker-scaffold5368-snap-gene-0.32, maker-scaffold5369-augustus-gene-0.37, maker-scaffold5373-snap-gene-1.44,
maker-scaffold5374-augustus-gene-0.23, maker-scaffold5376-snap-gene-0.37, maker-scaffold5380-snap-gene-0.42, maker-scaffold5387-augustus-gene-0.17, maker-scaffold5404-snap-gene-0.40, maker-scaffold5410-augustus-gene-0.20, maker-scaffold5421-augustus-gene-0.40, maker-scaffold5421-snap-gene-0.47, maker-scaffold5421-snap-gene-0.53, maker-scaffold5426-augustus-gene-0.24, maker-scaffold5435-snap-gene-0.31, maker-scaffold5455-snap-gene-0.23, maker-scaffold5457-augustus-gene-0.35, maker-scaffold546-augustus-gene-0.38, maker-scaffold547-snap-gene-1.42, maker-scaffold5477-augustus-gene-1.5, maker-scaffold548-snap-gene-0.37, maker-scaffold548-snap-gene-0.41, maker-scaffold5482-augustus-gene-0.39, maker-scaffold5492-snap-gene-0.43, maker-scaffold5493-snap-gene-0.33, maker-scaffold5498-augustus-gene-1.29, maker-scaffold5498-augustus-gene-1.30, maker-scaffold55-augustus-gene-0.15, maker-scaffold5524-snap-gene-1.68,
maker-scaffold553-augustus-gene-1.37, maker-scaffold553-augustus-gene-2.38, maker-scaffold5530-snap-gene-0.39, maker-scaffold5534-augustus-gene-0.33, maker-scaffold555-snap-gene-0.42, maker-scaffold555-snap-gene-1.58, maker-scaffold5550-snap-gene-1.41, maker-scaffold5557-snap-gene-0.35, maker-scaffold5567-augustus-gene-0.33, maker-scaffold5567-augustus-gene-0.34, maker-scaffold5567-snap-gene-0.40, maker-scaffold5574-augustus-gene-0.17, maker-scaffold5600-augustus-gene-1.42, maker-scaffold5602-augustus-gene-0.7, maker-scaffold561-snap-gene-1.57, maker-scaffold5623-augustus-gene-0.18, maker-scaffold5643-snap-gene-0.26, maker-scaffold5643-snap-gene-1.37, maker-scaffold5652-augustus-gene-0.16, maker-scaffold5652-snap-gene-0.22, maker-scaffold5665-augustus-gene-0.23, maker-scaffold5667-augustus-gene-0.36, maker-scaffold5668-snap-gene-0.35, maker-scaffold568-augustus-gene-0.39, maker-scaffold568-snap-gene-0.54,
maker-scaffold5681-snap-gene-0.34, maker-scaffold5687-snap-gene-0.29, maker-scaffold5688-snap-gene-0.8, maker-scaffold5694-snap-gene-0.14, maker-scaffold570-augustus-gene-0.33, maker-scaffold571-augustus-gene-0.19, maker-scaffold5710-snap-gene-0.3, maker-scaffold5712-snap-gene-1.42, maker-scaffold5731-augustus-gene-0.42, maker-scaffold5731-snap-gene-0.52, maker-scaffold5738-snap-gene-0.14, maker-scaffold5739-augustus-gene-0.6, maker-scaffold574-augustus-gene-1.29, maker-scaffold574-snap-gene-1.35, maker-scaffold5744-augustus-gene-0.27, maker-scaffold5747-augustus-gene-0.21, maker-scaffold5751-augustus-gene-1.17, maker-scaffold5751-snap-gene-0.46, maker-scaffold5766-snap-gene-0.32, maker-scaffold5780-snap-gene-1.78, maker-scaffold5782-augustus-gene-0.19, maker-scaffold5804-augustus-gene-0.49, maker-scaffold5807-snap-gene-0.41, maker-scaffold582-augustus-gene-0.31, maker-scaffold5830-augustus-gene-0.20

Regulon: maker-scaffold4141-snap-gene-0.17 targets
